D-ribose degradation in Eremothecium cymbalariae DBVPG#7215

Class: Carbohydrate metabolism. Proteins placed by automatic annotation (unreviewed entries).

Sub-pathway: D-ribose 5-phosphate from beta-D-ribopyranose
Step 2 of 2: ribokinase (EC 2.7.1.15). Genes: RBK1 (Ecym_8139, G8JX56)
  D-ribose + ATP = D-ribose 5-phosphate + ADP + H(+) [RHEA:13697]
